# Coenzyme metabolism > iron-sulfur cluster assembly machinery > mitochondrial ISC system > assembly phase > frataxin

Organism: Brassica rapa
Source: MapMan bin assignment (PLAZA 5.0)

Genes assigned to this bin (2):
- BraA03t12233Z
- BraA09t35901Z

Identifier: 7.11.2.1.3
Parent bin: Coenzyme metabolism > iron-sulfur cluster assembly machinery > mitochondrial ISC system > assembly phase
